One subsystem of EMBL GEMs Streptacidiphilus oryzae TH49, a genome-scale metabolic model of Streptacidiphilus oryzae TH49: 102 reactions and 84 genes.
The model file names no subsystems; reactions are grouped by the subsystem or pathway that their identifiers have in BiGG, VMH, KEGG or MetaCyc, so a group may be only a fragment of its pathway.

reaction | equation | compartment | EC | gene rule | PMID
2  hydroxymethyl phenol transport inout via proton symport | H+ [extracellular space] + 2 Hydroxymethyl phenol [extracellular space] ⇌ H+ [cytosol] + 2 Hydroxymethyl phenol [cytosol] | several | - | - | -
2 Phosphoglycolate transport inout via proton symport | H+ [extracellular space] + 2-Phosphoglycolate [extracellular space] ⇌ 2-Phosphoglycolate [cytosol] + H+ [cytosol] | several | - | - | -
L arabinitol transport via passive diffusion | L Arabinitol [extracellular space] ⇌ L Arabinitol [cytosol] | several | - | - | -
ACYSBMNt | Acetyl-cystine-bimane [cytosol] ⇌ Acetyl-cystine-bimane [extracellular space] | several | - | - | -
Adenosine transport in via proton symport | Adenosine [extracellular space] + H+ [extracellular space] → Adenosine [cytosol] + H+ [cytosol] | several | - | WP_063836889.1 | -
L-arabinose transport via ABC system | ATP [cytosol] + H2O [cytosol] + L-Arabinose [extracellular space] → ADP [cytosol] + L-Arabinose [cytosol] + H+ [cytosol] + Phosphate [cytosol] | several | 3.6.3.17 | WP_084703716.1 or (WP_037570151.1 and WP_051940065.1 and WP_084703834.1) | -
L-arabinose transport via proton symport | L-Arabinose [extracellular space] + H+ [extracellular space] ⇌ L-Arabinose [cytosol] + H+ [cytosol] | several | - | WP_037570334.1 | -
Arbutin transport via PEPPyr PTS | Phosphoenolpyruvate [cytosol] + Arbutin [extracellular space] → Arbutin 6-phosphate [cytosol] + Pyruvate [cytosol] | several | - | - | -
Beta Alanine transport in via proton symport | Beta-Alanine [extracellular space] + H+ [extracellular space] → Beta-Alanine [cytosol] + H+ [cytosol] | several | - | WP_084704693.1 | -
BMNt | Bimane [cytosol] ⇌ Bimane [extracellular space] | several | - | - | -
R R  butanediol transport | R R 2 3 Butanediol [cytosol] ⇌ R R 2 3 Butanediol [extracellular space] | several | - | - | -
Butanesulfonate transport via ABC system | ATP [cytosol] + H2O [cytosol] + Butanesulfonate [extracellular space] → ADP [cytosol] + H+ [cytosol] + Phosphate [cytosol] + Butanesulfonate [cytosol] | several | - | WP_037570140.1 and WP_037570142.1 and WP_051939497.1 | -
Calcium efflux  via ABC system | ATP [cytosol] + Calcium [cytosol] + H2O [cytosol] → ADP [cytosol] + H+ [cytosol] + Phosphate [cytosol] + Calcium [extracellular space] | several | 3.6.3, 3.6.3.8 | WP_037568983.1 | -
Cadmium transport out via ABC system | ATP [cytosol] + Cadmium [cytosol] + H2O [cytosol] → ADP [cytosol] + H+ [cytosol] + Phosphate [cytosol] + Cadmium [extracellular space] | several | 3.6.3.46 | WP_037581370.1 or WP_084703867.1 | -
Cadminum transport out via antiport | Cadmium [cytosol] + H+ [extracellular space] + Potassium [extracellular space] → H+ [cytosol] + Potassium [cytosol] + Cadmium [extracellular space] | several | - | WP_084704484.1 | -
Choline transport via ABC system | ATP [cytosol] + H2O [cytosol] + Choline [extracellular space] → ADP [cytosol] + Choline [cytosol] + H+ [cytosol] + Phosphate [cytosol] | several | - | WP_037574782.1 and WP_051940188.1 and WP_084704242.1 and WP_084704243.1 | -
Chloride transport via proton antiport (2:1) (periplasm) | H+ [cytosol] + 2 Chloride [extracellular space] ⇌ 2 Chloride [cytosol] + H+ [extracellular space] | several | - | - | -
Cobalt (Co+2) transport via diffusion (extracellular to cytoplasm) | Co2+ [cytosol] ⇌ Co2+ [extracellular space] | several | - | WP_037568680.1 or WP_037573116.1 | -
L-carnitine transport via ABC system | ATP [cytosol] + H2O [cytosol] + L-Carnitine [extracellular space] → ADP [cytosol] + L-Carnitine [cytosol] + H+ [cytosol] + Phosphate [cytosol] | several | - | WP_037574782.1 and WP_051940188.1 and WP_084704242.1 and WP_084704243.1 | -
Cytosine transport in via proton symport | Cytosine [extracellular space] + H+ [extracellular space] → Cytosine [cytosol] + H+ [cytosol] | several | - | WP_063836889.1 | -
Diacetyl transport out via proton antiport | H+ [extracellular space] + Diacetyl [cytosol] → H+ [cytosol] + Diacetyl [extracellular space] | several | - | - | -
D-alanine transport via proton symport | D-Alanine [extracellular space] + H+ [extracellular space] ⇌ D-Alanine [cytosol] + H+ [cytosol] | several | - | WP_051939795.1 | -
D-serine transport via proton symport | H+ [extracellular space] + D-Serine [extracellular space] ⇌ H+ [cytosol] + D-Serine [cytosol] | several | - | WP_051939795.1 | -
Ethanesulfonate transport via ABC system | ATP [cytosol] + H2O [cytosol] + Ethanesulfonate [extracellular space] → ADP [cytosol] + H+ [cytosol] + Phosphate [cytosol] + Ethanesulfonate [cytosol] | several | - | WP_037570140.1 and WP_037570142.1 and WP_051939497.1 | -
Iron (II) transport via ABC system | ATP [cytosol] + H2O [cytosol] + Fe2+ [extracellular space] → ADP [cytosol] + Fe2+ [cytosol] + H+ [cytosol] + Phosphate [cytosol] | several | - | WP_037576431.1 or (WP_051939593.1 and WP_051939757.1) | -
Iron (III) transport via ABC system | ATP [cytosol] + H2O [cytosol] + Fe3+ [extracellular space] → ADP [cytosol] + Fe3+ [cytosol] + H+ [cytosol] + Phosphate [cytosol] | several | 3.6.3.30 | WP_051939593.1 and WP_051939757.1 | -
D-fructose transport via PEP:Pyr PTS | Phosphoenolpyruvate [cytosol] + D-Fructose [extracellular space] → D-Fructose 1-phosphate [cytosol] + Pyruvate [cytosol] | several | - | WP_051940990.1 | -
D-fructose transport in via proton symport (periplasm) | D-Fructose [periplasm] + H+ [periplasm] → D-Fructose [cytosol] + H+ [cytosol] | several | - | WP_037581751.1 | -
Fumarate reversible transport via symport | Fumarate [extracellular space] + H+ [extracellular space] ⇌ Fumarate [cytosol] + H+ [cytosol] | several | - | WP_037570817.1 | -
Galactarate transport in via proton symport | H+ [extracellular space] + D Galactarate [extracellular space] → H+ [cytosol] + D Galactarate [cytosol] | several | - | - | -
D galactose transport in via proton symport | D-Galactose [extracellular space] + H+ [extracellular space] → D-Galactose [cytosol] + H+ [cytosol] | several | - | WP_037570334.1 or WP_084703735.1 or WP_084704258.1 | -
Galactitol transport via PEP:Pyr PTS | Phosphoenolpyruvate [cytosol] + Galactitol [extracellular space] → Galactitol 1-phosphate [cytosol] + Pyruvate [cytosol] | several | - | - | -
D-galacturonate transport via proton symport, reversible | D-Galacturonate [extracellular space] + H+ [extracellular space] ⇌ D-Galacturonate [cytosol] + H+ [cytosol] | several | - | WP_037572852.1 or WP_084703800.1 | -
D-glucose transport via ABC system | ATP [cytosol] + H2O [cytosol] + D-Glucose [extracellular space] → ADP [cytosol] + D-Glucose [cytosol] + H+ [cytosol] + Phosphate [cytosol] | several | 3.6.3.17 | WP_037581352.1 and WP_084704317.1 and WP_084704318.1 | -
D-gluconate transport via proton symport, reversible | D-Gluconate [extracellular space] + H+ [extracellular space] ⇌ D-Gluconate [cytosol] + H+ [cytosol] | several | - | WP_037574710.1 | -
D-glucuronate transport via proton symport, reversible | D-Glucuronate [extracellular space] + H+ [extracellular space] ⇌ D-Glucuronate [cytosol] + H+ [cytosol] | several | - | WP_037572852.1 or WP_084703800.1 | -
L-glutamate transport via ABC system | ATP [cytosol] + H2O [cytosol] + L-Glutamate [extracellular space] → ADP [cytosol] + L-Glutamate [cytosol] + H+ [cytosol] + Phosphate [cytosol] | several | 3.6.3.21 | WP_051941269.1 and WP_051941270.1 | -
Glucan transport via ATP transporter | ATP [cytosol] + H2O [cytosol] + Beta-1,3/1,4-glucan (Barley, n=6, Glc beta1->3,4 Glc) [extracellular space] → ADP [cytosol] + H+ [cytosol] + Phosphate [cytosol] + Beta-1,3/1,4-glucan (Barley, n=6, Glc beta1->3,4 Glc) [cytosol] | several | - | - | -
Glucan transport via ATP transporter | ATP [cytosol] + H2O [cytosol] + Beta-1,3/1,4-glucan (Barley, n=4, Glc beta1->3,4 Glc) [extracellular space] → ADP [cytosol] + H+ [cytosol] + Phosphate [cytosol] + Beta-1,3/1,4-glucan (Barley, n=4, Glc beta1->3,4 Glc) [cytosol] | several | - | - | -
Glycine betaine transport via ABC system | ATP [cytosol] + H2O [cytosol] + Glycine betaine [extracellular space] → ADP [cytosol] + Glycine betaine [cytosol] + H+ [cytosol] + Phosphate [cytosol] | several | - | WP_037574782.1 and WP_051940188.1 and WP_084704242.1 and WP_084704243.1 | -
Glycine betaine transport via proton symport, reversible | Glycine betaine [extracellular space] + H+ [extracellular space] ⇌ Glycine betaine [cytosol] + H+ [cytosol] | several | - | - | -
Sn-Glycerol 3-phosphate transport via ABC system | ATP [cytosol] + H2O [cytosol] + Glycerol 3-phosphate [extracellular space] → ADP [cytosol] + Glycerol 3-phosphate [cytosol] + H+ [cytosol] + Phosphate [cytosol] | several | 3.6.3.20 | WP_037569029.1 and WP_037577661.1 and WP_051941173.1 | -
Glycerol-3-phosphate : phosphate antiporter | Phosphate [cytosol] + Glycerol 3-phosphate [extracellular space] → Glycerol 3-phosphate [cytosol] + Phosphate [extracellular space] | several | - | WP_084704320.1 | -
Glycerol transport via uniport (facilitated diffusion) | Glycerol [extracellular space] → Glycerol [cytosol] | several | - | WP_037582472.1 | -
Hexadecanoate transport via proton symport | H+ [periplasm] + Hexadecanoate (n-C16:0) [periplasm] → H+ [cytosol] + Hexadecanoate (n-C16:0) [cytosol] | several | - | WP_037577624.1 | -
Hexanesulfonate transport via ABC system | ATP [cytosol] + H2O [cytosol] + Hexanesulfonate [extracellular space] → ADP [cytosol] + H+ [cytosol] + Phosphate [cytosol] + Hexanesulfonate [cytosol] | several | - | WP_037570140.1 and WP_037570142.1 and WP_051939497.1 | -
Mercury transport | Hg2+ [extracellular space] ⇌ Hg2+ [cytosol] | several | - | WP_037576295.1 | -
L histidine reversible transport via proton symport | H+ [extracellular space] + L-Histidine [extracellular space] ⇌ H+ [cytosol] + L-Histidine [cytosol] | several | - | WP_051939795.1 | -
Ydroxyphenylacetate transport in via proton symporter | H+ [extracellular space] + 4-Hydroxyphenylacetate [extracellular space] ⇌ H+ [cytosol] + 4-Hydroxyphenylacetate [cytosol] | several | - | WP_084704399.1 | -
Hydroquinone transport inout via proton symport | H+ [extracellular space] + Hydroquinone [extracellular space] ⇌ H+ [cytosol] + Hydroquinone [cytosol] | several | - | - | -
Inosine transport in via proton symport | H+ [extracellular space] + Inosine [extracellular space] → H+ [cytosol] + Inosine [cytosol] | several | - | WP_063836889.1 | -
Inositol transport in via proton symport | H+ [extracellular space] + Myo-Inositol [extracellular space] ⇌ H+ [cytosol] + Myo-Inositol [cytosol] | several | - | WP_084704259.1 | -
Isethionate transport via ABC system | ATP [cytosol] + H2O [cytosol] + Isethionate [extracellular space] → ADP [cytosol] + H+ [cytosol] + Phosphate [cytosol] + Isethionate [cytosol] | several | - | WP_037570140.1 and WP_037570142.1 and WP_051939497.1 | -
Potassium ABC transporter | ATP [cytosol] + H2O [cytosol] + Potassium [extracellular space] → ADP [cytosol] + H+ [cytosol] + Potassium [cytosol] + Phosphate [cytosol] | several | 3.6.3.12 | WP_037577675.1 and WP_037577676.1 and WP_051941175.1 | -
Lactose transport via ABC system (import) | ATP [cytosol] + H2O [cytosol] + Lactose [extracellular space] → ADP [cytosol] + H+ [cytosol] + Lactose [cytosol] + Phosphate [cytosol] | several | - | WP_037569204.1 and WP_084703745.1 and WP_084703942.1 | -
L LACt3 | L-Lactate [cytosol] + H+ [extracellular space] → H+ [cytosol] + L-Lactate [extracellular space] | several | - | WP_037568852.1 | -
Laminoribiose transport via ABC-transporter | ATP [cytosol] + H2O [cytosol] + Laminaribiose [extracellular space] → ADP [cytosol] + H+ [cytosol] + Phosphate [cytosol] + Laminaribiose [cytosol] | several | - | - | -
L lysine transport out via proton antiport reversible | L-Lysine [cytosol] + H+ [extracellular space] → H+ [cytosol] + L-Lysine [extracellular space] | several | - | WP_037577527.1 | -
L malate reversible transport via proton symport | H+ [extracellular space] + L-Malate [extracellular space] ⇌ H+ [cytosol] + L-Malate [cytosol] | several | - | WP_037570817.1 | -
Maltose transport via ABC system | ATP [cytosol] + H2O [cytosol] + Maltose [extracellular space] → ADP [cytosol] + H+ [cytosol] + Maltose [cytosol] + Phosphate [cytosol] | several | 3.6.3.19 | (WP_037568827.1 and WP_037568829.1 and WP_084704476.1) or (WP_037581352.1 and WP_084704317.1 and WP_084704318.1) | -
MALTHPabc | ATP [cytosol] + H2O [cytosol] + Maltoheptaose [extracellular space] → ADP [cytosol] + H+ [cytosol] + Maltoheptaose [cytosol] + Phosphate [cytosol] | several | - | WP_037581352.1 and WP_084704317.1 and WP_084704318.1 | -
Mannotetraose transport via ABC transporter | ATP [cytosol] + H2O [cytosol] + Mannotetraose [extracellular space] → ADP [cytosol] + H+ [cytosol] + Phosphate [cytosol] + Mannotetraose [cytosol] | several | - | - | -
Magnesium transport in/out via permease (no H+) | Magnesium [extracellular space] → Magnesium [cytosol] | several | - | WP_037568680.1 or WP_037573116.1 or WP_037573120.1 | -
Manganese transport in via proton symport | H+ [extracellular space] + Mn2+ [extracellular space] → H+ [cytosol] + Mn2+ [cytosol] | several | - | - | -
Methanesulfonate transport via ABC system | ATP [cytosol] + H2O [cytosol] + Methanesulfonate [extracellular space] → ADP [cytosol] + H+ [cytosol] + Methanesulfonate [cytosol] + Phosphate [cytosol] | several | - | WP_037570140.1 and WP_037570142.1 and WP_051939497.1 | -
Sodium proton antiporter (H:NA is 2) | Sodium [cytosol] + 2 H+ [extracellular space] → 2 H+ [cytosol] + Sodium [extracellular space] | several | - | WP_051940173.1 | -
Nickel transport via ABC system | ATP [cytosol] + H2O [cytosol] + Nickel [extracellular space] → ADP [cytosol] + H+ [cytosol] + Nickel [cytosol] + Phosphate [cytosol] | several | 3.6.3.24 | WP_037579932.1 | -
O-antigen unit (O5) translocase | H+ [periplasm] + Undecaprenyl diphosphate galactose-rhamnose-mannose-abequose-acetyl [cytosol] → H+ [cytosol] + Undecaprenyl diphosphate galactose-rhamnose-mannose-abequose-acetyl [periplasm] | several | - | - | -
O-antigen unit (O5) translocase | Undecaprenyl diphosphate galactose-rhamnose-mannose-abequose-acetyl [periplasm] → Undecaprenyl diphosphate galactose-rhamnose-mannose-abequose-acetyl [extracellular space] | several | - | - | -
L phenylalanine reversible transport via proton symport | H+ [extracellular space] + L-Phenylalanine [extracellular space] ⇌ H+ [cytosol] + L-Phenylalanine [cytosol] | several | - | WP_051939795.1 | -
Phosphate transport via ABC system | ATP [cytosol] + H2O [cytosol] + Phosphate [extracellular space] → ADP [cytosol] + H+ [cytosol] + 2 Phosphate [cytosol] | several | 3.6.3.27 | WP_037573963.1 | -
L-proline transport via ABC system | ATP [cytosol] + H2O [cytosol] + L-Proline [extracellular space] → ADP [cytosol] + H+ [cytosol] + Phosphate [cytosol] + L-Proline [cytosol] | several | - | WP_037574782.1 and WP_051940188.1 and WP_084704242.1 and WP_084704243.1 | -
Putrescine transport via ABC system | ATP [cytosol] + H2O [cytosol] + Putrescine [extracellular space] → ADP [cytosol] + H+ [cytosol] + Phosphate [cytosol] + Putrescine [cytosol] | several | 3.6.3.31 | WP_037572387.1 and WP_037572389.1 and WP_051939930.1 and WP_084704054.1 | -
Agmatine/putrescine antiporter (periplasm) | Putrescine [cytosol] + Agmatine [periplasm] ⇌ Agmatine [cytosol] + Putrescine [periplasm] | several | - | WP_051939795.1 | -
Raffinose transport in via proton symport | H+ [extracellular space] + Raffinose [extracellular space] → H+ [cytosol] + Raffinose [cytosol] | several | - | - | -
L serine reversible transport via proton symport | H+ [extracellular space] + L-Serine [extracellular space] ⇌ H+ [cytosol] + L-Serine [cytosol] | several | - | WP_051939795.1 | -
SKMt2 | H+ [extracellular space] + Shikimate [extracellular space] ⇌ H+ [cytosol] + Shikimate [cytosol] | several | - | WP_051939679.1 | -
Sulfur diffusion | Sulfur [extracellular space] ⇌ Sulfur [cytosol] | several | - | none (spontaneous) | -
Sulfoacetate transport via ABC system | ATP [cytosol] + H2O [cytosol] + Sulfoacetate [extracellular space] → ADP [cytosol] + H+ [cytosol] + Phosphate [cytosol] + Sulfoacetate [cytosol] | several | - | WP_037570140.1 and WP_037570142.1 and WP_051939497.1 | -
Sulfate transport via ABC system | ATP [cytosol] + H2O [cytosol] + Sulfate [extracellular space] → ADP [cytosol] + H+ [cytosol] + Phosphate [cytosol] + Sulfate [cytosol] | several | 3.6.3.25 | WP_084703698.1 | -
Tartrate/succinate antiporter | Succinate [cytosol] + L-tartrate [extracellular space] ⇌ L-tartrate [cytosol] + Succinate [extracellular space] | several | - | WP_084704399.1 | -
Taurine transport via ABC system | ATP [cytosol] + H2O [cytosol] + Taurine [extracellular space] → ADP [cytosol] + H+ [cytosol] + Phosphate [cytosol] + Taurine [cytosol] | several | 3.6.3.36 | WP_037570140.1 and WP_037570142.1 and WP_051939497.1 | -
L threonine reversible transport via proton symport | H+ [extracellular space] + L-Threonine [extracellular space] ⇌ H+ [cytosol] + L-Threonine [cytosol] | several | - | WP_084703839.1 | -
Trehalose  transport via ABC system | ATP [cytosol] + H2O [cytosol] + Trehalose [extracellular space] → ADP [cytosol] + H+ [cytosol] + Phosphate [cytosol] + Trehalose [cytosol] | several | - | WP_037581352.1 and WP_084704317.1 and WP_084704318.1 | -
L tryptophan reversible transport via proton symport | H+ [extracellular space] + L-Tryptophan [extracellular space] ⇌ H+ [cytosol] + L-Tryptophan [cytosol] | several | - | WP_051939795.1 | -
Thiosulfate transport via ABC system | ATP [cytosol] + H2O [cytosol] + Thiosulfate [extracellular space] → ADP [cytosol] + H+ [cytosol] + Phosphate [cytosol] + Thiosulfate [cytosol] | several | 3.6.3.25 | WP_084703698.1 | -
L tyrosine reversible transport via proton symport | H+ [extracellular space] + L-Tyrosine [extracellular space] ⇌ H+ [cytosol] + L-Tyrosine [cytosol] | several | - | WP_051939795.1 | -
Uracil transport in via proton symport | H+ [extracellular space] + Uracil [extracellular space] → H+ [cytosol] + Uracil [cytosol] | several | - | WP_037570726.1 | -
Urate permease | H+ [extracellular space] + Urate [extracellular space] ⇌ H+ [cytosol] + Urate [cytosol] | several | - | WP_084704442.1 | -
Xanthine transport in via proton symport | H+ [extracellular space] + Xanthine [extracellular space] → H+ [cytosol] + Xanthine [cytosol] | several | - | WP_084704442.1 | -
Xylotriose ABC transport | ATP [cytosol] + H2O [cytosol] + Xylotriose [extracellular space] → ADP [cytosol] + H+ [cytosol] + Phosphate [cytosol] + Xylotriose [cytosol] | several | - | - | -
D-xylose transport via ABC system | ATP [cytosol] + H2O [cytosol] + D-Xylose [extracellular space] → ADP [cytosol] + H+ [cytosol] + Phosphate [cytosol] + D-Xylose [cytosol] | several | - | (WP_037570447.1 and WP_037577994.1 and WP_084703852.1) or (WP_037571871.1 and WP_037571877.1 and WP_063836973.1) or (WP_037581352.1 and WP_084704317.1 and WP_084704318.1) | -
Oligo-xylan ABC transport | ATP [cytosol] + H2O [cytosol] + Xylan (4 backbone units, 1 glcur side chain) [extracellular space] → ADP [cytosol] + H+ [cytosol] + Phosphate [cytosol] + Xylan (4 backbone units, 1 glcur side chain) [cytosol] | several | - | - | -
Xylobiose ABC transport | ATP [cytosol] + H2O [cytosol] + Xylobiose [extracellular space] → ADP [cytosol] + H+ [cytosol] + Phosphate [cytosol] + Xylobiose [cytosol] | several | - | - | -
D-xylose transport in via proton symport | H+ [extracellular space] + D-Xylose [extracellular space] → H+ [cytosol] + D-Xylose [cytosol] | several | - | WP_037570334.1 or WP_084704259.1 | -
Zinc transport out via antiport | Zinc [cytosol] + H+ [extracellular space] + Potassium [extracellular space] → H+ [cytosol] + Potassium [cytosol] + Zinc [extracellular space] | several | - | WP_084704484.1 | -
Copper transport via ABC system | ATP [cytosol] + H2O [cytosol] + Cu2+ [extracellular space] → ADP [cytosol] + Cu2+ [cytosol] + H+ [cytosol] + Phosphate [cytosol] | several | 3.6.3.4 | WP_037576292.1 | -
Copper export via ATPase | ATP [cytosol] + Cu2+ [cytosol] + H2O [cytosol] → ADP [cytosol] + H+ [cytosol] + Phosphate [cytosol] + Cu2+ [extracellular space] | several | 3.6.3.4 | WP_037576292.1 or WP_037576295.1 or WP_037578339.1 or WP_051940137.1 | -
Nitrite transport in via proton symport, reversible | H+ [extracellular space] + Nitrite [extracellular space] ⇌ H+ [cytosol] + Nitrite [cytosol] | several | - | WP_084704437.1 | -
Nitrate transport in via nitrite antiport | Nitrite [cytosol] + Nitrate [extracellular space] → Nitrate [cytosol] + Nitrite [extracellular space] | several | - | WP_037578800.1 | -
D-ribose transport via ABC system | ATP [cytosol] + H2O [cytosol] + D-Ribose [extracellular space] → ADP [cytosol] + H+ [cytosol] + Phosphate [cytosol] + D-Ribose [cytosol] | several | 3.6.3.17 | (WP_037581352.1 and WP_084704317.1 and WP_084704318.1) or (WP_037568693.1 and WP_037568695.1 and WP_037571993.1 and WP_037577994.1) | -
D ribose transport out via ABC system | ATP [cytosol] + H2O [cytosol] + D-Ribose [cytosol] → ADP [cytosol] + H+ [cytosol] + Phosphate [cytosol] + D-Ribose [extracellular space] | several | - | WP_037568693.1 and WP_037568695.1 and WP_037571993.1 and WP_037577994.1 | -

Subsystem: Transport